EMBL GEMs Leucobacter celer subsp astrifaciens CBX151: Anaplerotic Reactions
Organism: Leucobacter celer subsp astrifaciens CBX151
5 reactions and 6 genes.
The model file names no subsystems; reactions are grouped by the subsystem or pathway that their identifiers have in BiGG, VMH, KEGG or MetaCyc, so a group may be only a fragment of its pathway.

1. Isocitrate lyase (ICL), EC 4.1.3.1
   Isocitrate -> Glyoxylate + Succinate  (cytosol)
   Genes: WP_053385551.1

2. Malate synthase (MALS), EC 2.3.3.9
   Acetyl-CoA + Glyoxylate + H2O -> CoA + H+ + L-Malate  (cytosol)
   Genes: WP_053385280.1 or WP_075200921.1

3. Inorganic diphosphatase (PPA), EC 3.6.1.1
   H2O + Diphosphate -> H+ + 2 Phosphate  (cytosol)
   Genes: WP_053382818.1 or WP_053385333.1

4. Inorganic triphosphatase (PPA2), EC 3.6.1.25
   H2O + Inorganic triphosphate -> H+ + Phosphate + Diphosphate  (cytosol)
   Genes: WP_053385333.1

5. Phosphoenolpyruvate carboxykinase (PPCK), EC 4.1.1.49
   ATP + Oxaloacetate -> ADP + CO2 + Phosphoenolpyruvate  (cytosol)
   Genes: WP_053382521.1